N-acetylneuraminate degradation in Streptomyces marianii

Class: Amino-sugar metabolism. Proteins placed by automatic annotation (unreviewed entries).

Sub-pathway: D-fructose 6-phosphate from N-acetylneuraminate
Step 5 of 5: glucosamine-6-phosphate deaminase (EC 3.5.99.6). Genes: nagB (FEF34_12535, A0A5R9EI83)
  alpha-D-glucosamine 6-phosphate + H2O = beta-D-fructose 6-phosphate + NH4(+) [RHEA:12172]
